Organism: Gallus gallus

Inferred computationally, by protein orthology, from the curated human pathway; names of forms and residue numbers follow that pathway's proteins.

Steps (the source gives no order):

Reaction 1: SHC1 phosphorylation by ERBB2 heterodimers
SHC1:Phosphorylated ERBB2 heterodimers [plasma membrane] + 2 ATP [cytosol] → 2 ADP [cytosol] + p-Y349,350-SHC1:Phosphorylated ERBB2 heterodimers [plasma membrane]
Enzyme or catalyst: SHC1:Phosphorylated ERBB2 heterodimers [plasma membrane], protein tyrosine kinase activity (EC 2.7.10.2)
Where:
  SHC1:Phosphorylated ERBB2 heterodimers = complex of SHC1(1-583), p-ERBB2 heterodimers
  p-ERBB2 heterodimers = any of p-6Y-ERBB2 heterodimers, Autophosphorylated p-Y877-ERBB2 heterodimers
  p-6Y-ERBB2 heterodimers = any of EGF:p-6Y-EGFR:p-6Y,Y1112-ERBB2, NRG1/2:p-10Y-ERBB3:p-Y-ERBB2, NRGs/EGFLs:p-ERBB4:p-6Y-ERBB2
  EGF:p-6Y-EGFR:p-6Y,Y1112-ERBB2 = complex of EGF:p-6Y-EGFR, p-6Y,Y1112-ERBB2
  EGF:p-6Y-EGFR = complex of EGF(971-1023), p-6Y-EGFR
  p-6Y-EGFR: with O4'-phospho-L-tyrosine at 1016, O4'-phospho-L-tyrosine at 1069, O4'-phospho-L-tyrosine at 1092, O4'-phospho-L-tyrosine at 1110, O4'-phospho-L-tyrosine at 1172, O4'-phospho-L-tyrosine at 1197
  p-6Y,Y1112-ERBB2: with O4'-phospho-L-tyrosine at 1023, O4'-phospho-L-tyrosine at 1112, O4'-phospho-L-tyrosine at 1139, O4'-phospho-L-tyrosine at 1196, O4'-phospho-L-tyrosine at 1221, O4'-phospho-L-tyrosine at 1222, O4'-phospho-L-tyrosine at 1248
  NRG1/2:p-10Y-ERBB3:p-Y-ERBB2 = complex of NRG1/2:p-10Y-ERBB3, p-Y-ERBB2
  NRG1/2:p-10Y-ERBB3 = complex of NRG1/2, p-10Y-ERBB3-1
  NRG1/2 = any of NRG2, NRG1
  p-10Y-ERBB3-1: with O4'-phospho-L-tyrosine at 1328, O4'-phospho-L-tyrosine at 1054, O4'-phospho-L-tyrosine at 1197, O4'-phospho-L-tyrosine at 1199, O4'-phospho-L-tyrosine at 1222, O4'-phospho-L-tyrosine at 1224, O4'-phospho-L-tyrosine at 1260, O4'-phospho-L-tyrosine at 1262, O4'-phospho-L-tyrosine at 1276, O4'-phospho-L-tyrosine at 1289
  p-Y-ERBB2: with O4'-phospho-L-tyrosine
  NRGs/EGFLs:p-ERBB4:p-6Y-ERBB2 = any of NRGs/EGFLs:p-ERBB4cyt2:p-6Y-ERBB2, NRGs/EGFLs:p-ERBB4cyt1:p-6Y-ERBB2
  NRGs/EGFLs:p-ERBB4cyt2:p-6Y-ERBB2 = complex of p-6Y-ERBB2, NRGs/EGF-like ligands:p-ERBB4cyt2
  p-6Y-ERBB2: with O4'-phospho-L-tyrosine at 1023, O4'-phospho-L-tyrosine at 1139, O4'-phospho-L-tyrosine at 1196, O4'-phospho-L-tyrosine at 1221, O4'-phospho-L-tyrosine at 1222, O4'-phospho-L-tyrosine at 1248
  NRGs/EGF-like ligands:p-ERBB4cyt2 = complex of p-Y1172,Y1226-ERBB4 JM-A CYT-2 isoform, NRGs/EGF-like ligands
  p-Y1172,Y1226-ERBB4 JM-A CYT-2 isoform: with O4'-phospho-L-tyrosine at 1172, O4'-phospho-L-tyrosine at 1226
  NRGs/EGF-like ligands = any of EGF-like growth factors, NRG1/2/3/4
  EGF-like growth factors = any of BTC(32-111), EREG(63-108), HBEGF(63-148)
  NRG1/2/3/4 = any of NRG1, NRG2, NRG3
  NRGs/EGFLs:p-ERBB4cyt1:p-6Y-ERBB2 = complex of p-6Y-ERBB2, NRGs/EGF-like ligands:p-ERBB4cyt1
  NRGs/EGF-like ligands:p-ERBB4cyt1 = complex of p-ERBB4cyt1, NRGs/EGF-like ligands
  p-ERBB4cyt1 = any of p-Y1056,Y1188,Y1242-ERBB4 JM-A CYT-1 isoform, p-Y1046,Y1178,Y1232-ERBB4 JM-B CYT-1 isoform
  p-Y1056,Y1188,Y1242-ERBB4 JM-A CYT-1 isoform: with O4'-phospho-L-tyrosine at 1056, O4'-phospho-L-tyrosine at 1188, O4'-phospho-L-tyrosine at 1242
  p-Y1046,Y1178,Y1232-ERBB4 JM-B CYT-1 isoform: with O4'-phospho-L-tyrosine at 1046, O4'-phospho-L-tyrosine at 1178, O4'-phospho-L-tyrosine at 1232
  Autophosphorylated p-Y877-ERBB2 heterodimers = any of EGF:p-6Y-EGFR:p-7Y,Y1112-ERBB2, NRG1/2:p-10Y-ERBB3:p-Y,877-ERBB2, NRGs/EGFLs:p-ERBB4:p-7Y-ERBB2
  EGF:p-6Y-EGFR:p-7Y,Y1112-ERBB2 = complex of EGF:p-6Y-EGFR, p-7Y,Y1112-ERBB2
  p-7Y,Y1112-ERBB2: with O4'-phospho-L-tyrosine at 1023, O4'-phospho-L-tyrosine at 1112, O4'-phospho-L-tyrosine at 1139, O4'-phospho-L-tyrosine at 1196, O4'-phospho-L-tyrosine at 1221, O4'-phospho-L-tyrosine at 1222, O4'-phospho-L-tyrosine at 1248, O4'-phospho-L-tyrosine at 877
  NRG1/2:p-10Y-ERBB3:p-Y,877-ERBB2 = complex of p-Y,Y877-ERBB2, NRG1/2:p-10Y-ERBB3
  p-Y,Y877-ERBB2: with O4'-phospho-L-tyrosine, O4'-phospho-L-tyrosine at 877
  NRGs/EGFLs:p-ERBB4:p-7Y-ERBB2 = any of NRGs/EGFLs:p-ERBB4cyt1:p-7Y-ERBB2, NRGs/EGFLs:p-ERBB4cyt2:p-7Y-ERBB2
  NRGs/EGFLs:p-ERBB4cyt1:p-7Y-ERBB2 = complex of p-7Y-ERBB2, NRGs/EGF-like ligands:p-ERBB4cyt1
  p-7Y-ERBB2: with O4'-phospho-L-tyrosine at 1023, O4'-phospho-L-tyrosine at 1139, O4'-phospho-L-tyrosine at 1196, O4'-phospho-L-tyrosine at 1221, O4'-phospho-L-tyrosine at 1222, O4'-phospho-L-tyrosine at 1248, O4'-phospho-L-tyrosine at 877
  NRGs/EGFLs:p-ERBB4cyt2:p-7Y-ERBB2 = complex of p-7Y-ERBB2, NRGs/EGF-like ligands:p-ERBB4cyt2
  p-Y349,350-SHC1:Phosphorylated ERBB2 heterodimers = complex of phospho-SHC1(1-583) {O4'-phospho-L-tyrosine at 349, O4'-phospho-L-tyrosine at 350}, p-ERBB2 heterodimers
PMID: 8101647, 8036006

Reaction 2: SHC1 binds PTPN12
PTPN12 + phospho-SHC1(1-583) {O4'-phospho-L-tyrosine at 349, O4'-phospho-L-tyrosine at 350, O4'-phospho-L-tyrosine at 427, O-phospho-L-serine at 139} → p-S139,3Y-SHC1-1,p-S29,3Y-SHC1-2:PTPN12
Compartment: cytosol
Where:
  p-S139,3Y-SHC1-1,p-S29,3Y-SHC1-2:PTPN12 = complex of PTPN12, phospho-SHC1(1-583) {O4'-phospho-L-tyrosine at 349, O4'-phospho-L-tyrosine at 350, O4'-phospho-L-tyrosine at 427, O-phospho-L-serine at 139}
PMID: 9232641, 7929214, 11432829, 23846654, 12052829

Participating genes (13): BTC, EGF, EGFR, ERBB2, ERBB3, ERBB4, EREG, HBEGF, NRG1, NRG2, NRG3, PTPN12, SHC1

Pathway: SHC1 events in ERBB2 signaling
Reactome R-GGA-1250196

Parent pathway: Signaling by ERBB2